XMP biosynthesis via de novo pathway in Serpula lacrymans var. lacrymans S7.3

Class: Purine metabolism. Proteins placed by automatic annotation (unreviewed entries).

Sub-pathway: XMP from IMP
Step 1 of 1: IMP dehydrogenase (EC 1.1.1.205). Genes: SERLA73DRAFT_191285 (F8QH83)
  IMP + NAD(+) + H2O = XMP + NADH + H(+) [RHEA:11708]
